L-valine biosynthesis in Pseudoduganella violacea

Class: Amino-acid biosynthesis. Proteins placed by automatic annotation (unreviewed entries).

Sub-pathway: L-valine from pyruvate
Step 1 of 4: acetolactate synthase (EC 2.2.1.6). Genes: FHS03_001760 (A0A7W5FTC7), FHS03_001759 (A0A7W5FTD7)
  2 pyruvate + H(+) = (2S)-2-acetolactate + CO2 [RHEA:25249]
Step 2 of 4: ketol-acid reductoisomerase (NADP(+)) (EC 1.1.1.86); ketol-acid reductoisomerase [NAD(P)(+)] (EC 1.1.1.383). Genes: ilvC (FHS03_001758, A0A7W5B964)
  (2R)-2,3-dihydroxy-3-methylbutanoate + NADP(+) = (2S)-2-acetolactate + NADPH + H(+) [RHEA:22068]
  (2R,3R)-2,3-dihydroxy-3-methylpentanoate + NADP(+) = (S)-2-ethyl-2-hydroxy-3-oxobutanoate + NADPH + H(+) [RHEA:13493]
Step 3 of 4: dihydroxy-acid dehydratase (EC 4.2.1.9). Genes: ilvD (FHS03_000921, A0A7W5B811)
  (2R)-2,3-dihydroxy-3-methylbutanoate = 3-methyl-2-oxobutanoate + H2O [RHEA:24809]
  (2R,3R)-2,3-dihydroxy-3-methylpentanoate = (S)-3-methyl-2-oxopentanoate + H2O [RHEA:27694]
